Carbohydrate-active enzymes of one genome, by CAZy family (locus or protein name [GenBank protein]).
Glycoside Hydrolases (GH) in 45 proteins; GlycosylTransferases (GT) in 34 proteins; Carbohydrate Esterases (CE) in 3 proteins; Auxiliary Activitys (AA) in 1 proteins; Carbohydrate-Binding Modules (CBM) in 14 proteins

GH1 (3): HC167_02490 [XKL90326.1]; HC167_08990 [XKL91526.1]; HC167_09500 [XKL91617.1]
GH2 (2): HC167_00625 (EbgA) [XKL89986.1]; HC167_19440 [XKL93384.1]
GH3 (1): HC167_09520 [XKL91621.1]
GH5 (2): HC167_16435 [XKL92859.1]; HC167_04655 [XKL90723.1]
GH8 (1): HC167_17325 (BcsZ) [XKL93745.1]
GH9 (1): HC167_14720 [XKL92560.1]
GH13 (5): HC167_05320 [XKL90847.1]; HC167_09110 [XKL93674.1]; HC167_18730 [XKL93257.1]; HC167_02455 (TreC) [XKL90319.1]; HC167_03405 [XKL90493.1]
GH18+CBM5+CBM5 (1): HC167_04245 [XKL90650.1]
GH19+CBM5 (1): HC167_09775 [XKL91662.1]
GH20 (2): HC167_14730 [XKL92562.1]; HC167_06530 [XKL91075.1]
GH23 (7): HC167_02740 (MltC) [XKL90370.1]; HC167_05720 [XKL93639.1]; HC167_06675 [XKL91100.1]; HC167_04155 [XKL90632.1]; HC167_01375 [XKL93606.1]; HC167_11615 (MltF) [XKL91988.1]; HC167_11110 [XKL91903.1]
GH23+CBM50+CBM50+CBM50 (1): HC167_06705 [XKL91106.1]
GH32 (1): HC167_13930 [XKL92414.1]
GH36 (1): HC167_08580 [XKL91446.1]
GH43 (1): HC167_04680 [XKL90728.1]
GH63 (1): HC167_14805 (YgjK) [XKL92576.1]
GH73 (1): HC167_13195 (FlgJ) [XKL92281.1]
GH77 (1): HC167_17060 (MalQ) [XKL92970.1]
GH84 (1): HC167_06285 [XKL91027.1]
GH102 (1): HC167_09865 (MltA) [XKL91678.1]
GH103 (3): HC167_10735 [XKL91837.1]; HC167_15430 (MltB) [XKL92684.1]; HC167_06590 (MltB) [XKL91086.1]
GH104 (1): HC167_08260 [XKL91384.1]
GHnc (1): HC167_17635 [XKL93057.1]
GT1 (1): HC167_03835 [XKL90569.1]
GT2 (7): HC167_07380 [XKL91227.1]; HC167_19915 [XKL93475.1]; HC167_17335 (BcsA) [XKL93010.1]; HC167_13405 [XKL92319.1]; HC167_04160 [XKL90633.1]; HC167_16030 [XKL92796.1]; HC167_05335 [XKL90850.1]
GT2+GT2 (1): HC167_07400 [XKL91230.1]
GT4+CE4 (1): HC167_00440 [XKL89956.1]
GT5 (1): HC167_02675 (GlgA) [XKL90357.1]
GT9 (4): HC167_00200 [XKL89916.1]; HC167_19920 [XKL93476.1]; HC167_00460 [XKL89960.1]; HC167_19910 (WaaF) [XKL93474.1]
GT19 (1): HC167_05220 (LpxB) [XKL90828.1]
GT25 (1): HC167_00450 [XKL89958.1]
GT28 (1): HC167_02200 (MurG) [XKL90274.1]
GT30 (1): HC167_19905 [XKL93473.1]
GT32 (1): HC167_00455 [XKL89959.1]
GT35 (1): HC167_11005 [XKL91885.1]
GT51 (4): HC167_03670 (MrcB) [XKL90543.1]; HC167_07490 (PbpC) [XKL91245.1]; HC167_15155 [XKL92632.1]; HC167_10765 (MtgA) [XKL91843.1]
GT100 (1): HC167_13430 [XKL92324.1]
GT104 (1): HC167_15290 (EarP) [XKL92656.1]
GT107+GT107 (1): HC167_07345 [XKL91221.1]
GT119 (2): HC167_15425 (RodA) [XKL92683.1]; HC167_02195 (FtsW) [XKL90273.1]
GTnc (4): HC167_13415 [XKL92321.1]; HC167_07385 [XKL91228.1]; HC167_07375 [XKL91226.1]; HC167_05325 [XKL90848.1]
CE9 (1): HC167_06515 (NagA) [XKL91072.1]
CE11 (1): HC167_02225 (LpxC) [XKL90278.1]
AA10+CBM73 (1): HC167_17405 (GbpA) [XKL93021.1]
CBM34+GH13 (1): HC167_19710 (MalZ) [XKL93436.1]
CBM41+CBM48+GH13 (1): HC167_17300 (PulA) [XKL93004.1]
CBM48+GH13 (2): HC167_17055 (GlgB) [XKL92969.1]; HC167_17050 (GlgX) [XKL92968.1]
CBM50 (2): HC167_00865 [XKL90032.1]; HC167_04015 [XKL90604.1]
CBM50+CBM50 (1): HC167_03315 [XKL90478.1]
CBM73+GH18+CBM5 (1): HC167_16250 [XKL93738.1]

Name of this entry: Aeromonas media FiBL-2097.